Organism: Candidatus Nitrosopumilus koreensis AR1, genome GCF_000299365.1 (Nitrososphaerota); 19 of 26 orthologous groups of one pathway present.

- AlaS, Alanyl-tRNA synthetase (COG0013; EC 6.1.1.7): NKOR_RS01750 (WP_014962639.1, 889 aa)
  tRNA(Ala) + L-alanine + ATP = L-alanyl-tRNA(Ala) + AMP + diphosphate
- AsnS, Aspartyl/asparaginyl-tRNA synthetase (COG0017; EC 6.1.1.22): NKOR_RS04860 (WP_014963253.1, 436 aa), NKOR_RS06375 (WP_014963544.1, 428 aa)
  tRNA(Asn) + L-asparagine + ATP = L-asparaginyl-tRNA(Asn) + AMP + diphosphate + H(+)
- ArgS, Arginyl-tRNA synthetase (COG0018; EC 6.1.1.19): NKOR_RS03520 (WP_014962989.1, 628 aa)
  tRNA(Arg) + L-arginine + ATP = L-arginyl-tRNA(Arg) + AMP + diphosphate
- CysS, Cysteinyl-tRNA synthetase (COG0215; EC 6.1.1.16): NKOR_RS05455 (WP_014963366.1, 486 aa)
  tRNA(Cys) + L-cysteine + ATP = L-cysteinyl-tRNA(Cys) + AMP + diphosphate
- GatA, Asp-tRNAAsn/Glu-tRNAGln amidotransferase A subunit or related amidase (COG0154; EC 6.3.5.7): NKOR_RS04850 (WP_014963251.1, 481 aa)
  L-glutamyl-tRNA(Gln) + L-glutamine + ATP + H2O = L-glutaminyl-tRNA(Gln) + L-glutamate + ADP + phosphate + H(+)
- GatB, Asp-tRNAAsn/Glu-tRNAGln amidotransferase B subunit (COG0064): NKOR_RS04845 (WP_014963250.1, 467 aa)
- GRS1, Glycyl-tRNA synthetase (COG0423; EC 6.1.1.14): NKOR_RS00055 (WP_014962331.1, 485 aa)
  tRNA(Gly) + glycine + ATP = glycyl-tRNA(Gly) + AMP + diphosphate
- HisS, Histidyl-tRNA synthetase (COG0124; EC 6.1.1.21): NKOR_RS01030 (WP_014962510.1, 427 aa)
  tRNA(His) + L-histidine + ATP = L-histidyl-tRNA(His) + AMP + diphosphate + H(+)
- IleS, Isoleucyl-tRNA synthetase (COG0060; EC 6.1.1.5): NKOR_RS06620 (WP_014963590.1, 1065 aa)
  tRNA(Ile) + L-isoleucine + ATP = L-isoleucyl-tRNA(Ile) + AMP + diphosphate
- LeuS, Leucyl-tRNA synthetase (COG0495; EC 6.1.1.4): NKOR_RS01745 (WP_014962638.1, 955 aa)
  tRNA(Leu) + L-leucine + ATP = L-leucyl-tRNA(Leu) + AMP + diphosphate
- LysS, Lysyl-tRNA synthetase (class I) (COG1384; EC 6.1.1.6): NKOR_RS02975 (WP_014962883.1, 529 aa)
  tRNA(Lys) + L-lysine + ATP = L-lysyl-tRNA(Lys) + AMP + diphosphate
- MetG, Methionyl-tRNA synthetase (COG0143; EC 6.1.1.10): NKOR_RS05435 (WP_014963362.1, 551 aa)
  tRNA(Met) + L-methionine + ATP = L-methionyl-tRNA(Met) + AMP + diphosphate
- PheS, Phenylalanyl-tRNA synthetase alpha subunit (COG0016; EC 6.1.1.20): NKOR_RS08020 (WP_014963857.1, 387 aa)
  tRNA(Phe) + L-phenylalanine + ATP = L-phenylalanyl-tRNA(Phe) + AMP + diphosphate + H(+)
- PheT, Phenylalanyl-tRNA synthetase beta subunit (COG0072; EC 6.1.1.20): NKOR_RS08015 (WP_014963856.1, 547 aa)
  tRNA(Phe) + L-phenylalanine + ATP = L-phenylalanyl-tRNA(Phe) + AMP + diphosphate + H(+)
- ProS, Prolyl-tRNA synthetase (COG0442; EC 6.1.1.15): NKOR_RS03385 (WP_014962963.1, 480 aa)
  tRNA(Pro) + L-proline + ATP = L-prolyl-tRNA(Pro) + AMP + diphosphate
- TrpS, Tryptophanyl-tRNA synthetase (COG0180; EC 6.1.1.2): NKOR_RS08025 (WP_014963858.1, 370 aa)
  tRNA(Trp) + L-tryptophan + ATP = L-tryptophyl-tRNA(Trp) + AMP + diphosphate + H(+)
- TyrS, Tyrosyl-tRNA synthetase (COG0162; EC 6.1.1.1): NKOR_RS09250 (WP_014964087.1, 348 aa)
  tRNA(Tyr) + L-tyrosine + ATP = L-tyrosyl-tRNA(Tyr) + AMP + diphosphate + H(+)
- ThrS, Threonyl-tRNA synthetase (COG0441; EC 6.1.1.3): NKOR_RS05170 (WP_014963312.1, 621 aa)
  tRNA(Thr) + L-threonine + ATP = L-threonyl-tRNA(Thr) + AMP + diphosphate + H(+)
- ValS, Valyl-tRNA synthetase (COG0525; EC 6.1.1.9): NKOR_RS07915 (WP_014963837.1, 771 aa)
  tRNA(Val) + L-valine + ATP = L-valyl-tRNA(Val) + AMP + diphosphate
Not found in this genome: AspS (COG0173), GatC (COG0721), GlyS (COG0751), GlyQ (COG0752), LysU (COG1190), SerS (COG0172), SepRS (COG2024)

Pathway or system: Aminoacyl-tRNA synthetases.
